# Dorso-ventral axis formation - Rhinichthys klamathensis goyatoka (western speckled dace)
KEGG pathway rkg04320
Organism: Rhinichthys klamathensis goyatoka (western speckled dace) (Eukaryotes > Animals > Fishes > Cypriniformes)
Derived from the reference map by orthology, which does not show that the pathway is active here.
Class: Organismal Systems > Development and regeneration

Interactions and regulation (reference wiring, genes placed by orthology):
Key: -> activation, -| inhibition, => induced expression, =| repressed expression, --- binding, -+- dissociation, ..> indirect effect, -/- lost interaction, ... state change.
egfra/130084114 [EGFR]/130097444 [EGFR] -> grb2b/grb2a
sos1/sos2 --- grb2b/grb2a
kras/zgc:55558 --- grb2b/grb2a
kras/zgc:55558 -> braf
braf phosphorylates map2k1
map2k1 phosphorylates mapk1/mapk3
mapk1/mapk3 phosphorylates ets1
mapk1/mapk3 -| etv6/etv7

Genes:
spire1a (130069787): spire [K02098]
zgc:114123 (130077802): spire [K02098]
spire2 (130085984): spire [K02098]
spire1b (130091510): spire [K02098]
piwil2 (130097171): aubergine [K02156]
piwil1 (130102055): aubergine [K02156]
fmn2a (130070610): formin-2 isoform X1 [K02184]
fmn2b (130079448): formin-2 isoform X1 [K02184]
notch1b (130072158): Notch 1 [K02599]
cpeb1a (130073678): cytoplasmic polyadenylation element-binding protein [K02602]
cpeb2 (130075684): cytoplasmic polyadenylation element-binding protein [K02602]
cpeb1b (130077286): cytoplasmic polyadenylation element-binding protein [K02602]
cpeb3 (130083176): cytoplasmic polyadenylation element-binding protein [K02602]
cpeb4a (130084826): cytoplasmic polyadenylation element-binding protein [K02602]
cpeb4b (130101950): cytoplasmic polyadenylation element-binding protein [K02602]
ets1 (130070000): C-ets-1 [K02678]
sos1 (130077699): son of sevenless homolog 1 isoform X1 [K03099]
sos2 (130088251): son of sevenless homolog 2 [K03099]
etv6 (130079679): ETS translocation variant 6/7 [K03211]
etv7 (130084362): ETS translocation variant 6/7 [K03211]
130084114: epidermal growth factor receptor-like [K04361; EC 2.7.10.1]
130097444: epidermal growth factor receptor-like [K04361; EC 2.7.10.1]
egfra (130097620): epidermal growth factor receptor isoform X1 [K04361; EC 2.7.10.1]
grb2b (130075992): growth factor receptor-bound protein 2b [K04364]
grb2a (130081221): growth factor receptor-bound protein 2a isoform X1 [K04364]
braf (130089912): serine/threonine-protein kinase B-raf isoform X1 [K04365; EC 2.7.11.1]
map2k1 (130087752): dual specificity mitogen-activated protein kinase kinase 1 [K04368; EC 2.7.12.2]
mapk1 (130088093): mitogen-activated protein kinase 1 [K04371; EC 2.7.11.24]
mapk3 (130090659): mitogen-activated protein kinase 3 [K04371; EC 2.7.11.24]
zgc:55558 (130075255): GTPase KRas [K07827]
kras (130086042): GTPase KRas isoform X1 [K07827]
notch2 (130086154): Notch 2 [K20994]
notch3 (130086020): Notch 3 [K20995]
